Target: Lrrc1
Organism: Rattus norvegicus (translated from human by orthology)
Evidence: text mining, prediction, high-throughput screens or automatic expansion of pathway diagrams; not curated as such by hand
Identifier: G3V6R4

Text-mined or predicted regulation:
Runx1 regulates transcription of Lrrc1 [PAZAR, DoRothEA confidence D; PMID 20019798]
Transcription factors without a cited paper, each regulates transcription of Lrrc1: A0A8I5ZMQ8, E2f4, Egr1, Esr1, Ets1, Foxa1, Foxp1, Gata2, Gata3, Hnf4a, Mitf, Tfap2c, Tp53 [PAZAR, DoRothEA confidence D]; Kmt2a, Mafb, Otx2 [ReMap, DoRothEA confidence D]; Zeb1 [HOCOMOCO, ReMap, DoRothEA confidence C]; Zfp263 [ENCODE-proximal]